Organism: Lactuca sativa
Source: MapMan bin assignment (PLAZA 5.0)

Genes assigned to this bin (2):
- Lsat_1_v5_gn_4_109780
- Lsat_1_v5_gn_5_12680

MapMan bin: RNA biosynthesis > RNA polymerase II-dependent transcription > transcription initiation > SNAP snRNA transcription factor complex > component SNAPC3/SRD2
Identifier: 15.3.3.7.2
Parent bin: RNA biosynthesis > RNA polymerase II-dependent transcription > transcription initiation > SNAP snRNA transcription factor complex
